# Thiamine metabolism - Candidatus Methanospirare jalkutatii
KEGG pathway mjk00730
Organism: Candidatus Methanospirare jalkutatii (Prokaryotes > Archaea > Methanobacteriota > Methanospirare)
Projected from a reference pathway through KEGG orthologs, so not all of it need apply to this organism.
Only part of this genome's gene assignments is listed here.
Class: Metabolism > Metabolism of cofactors and vitamins

Thiamine biosynthesis, archaea, AIR (+ NAD+) => TMP/TPP (module M00896, partly present)
1. Glycine + NAD+ => ADP-5-ethyl-4-methylthiazole-2-carboxylate. NAD+ + Glycine + Hydrogen sulfide <=> Nicotinamide + ADP-5-ethyl-4-methylthiazole-2-carboxylate + 3 H2O (R12026, EC 2.4.2.59). Catalysed by sulfide-dependent adenosine diphosphate thiazole synthase: N2V74_03430.
2. ADP-5-ethyl-4-methylthiazole-2-carboxylate => 2-(2-Carboxy-4-methylthiazol-5-yl)ethyl phosphate. Reaction R10711.
3. New starting compound: Aminoimidazole ribotide => 4-Amino-2-methyl-5-(phosphooxymethyl)pyrimidine. Reaction R03472.
4. 4-Amino-2-methyl-5-(phosphooxymethyl)pyrimidine => 4-Amino-5-hydroxymethyl-2-methylpyrimidine diphosphate. ATP + 4-Amino-2-methyl-5-(phosphooxymethyl)pyrimidine <=> ADP + 4-Amino-5-hydroxymethyl-2-methylpyrimidine diphosphate (R04509, EC 2.7.4.7). Catalysed by hydroxymethylpyrimidine kinase / phosphomethylpyrimidine kinase / thiamine-phosphate diphosphorylase: thiD (N2V74_01275), thiD (N2V74_04590).
5. 4-Amino-5-hydroxymethyl-2-methylpyrimidine diphosphate + 2-(2-Carboxy-4-methylthiazol-5-yl)ethyl phosphate => Thiamin monophosphate. 4-Amino-5-hydroxymethyl-2-methylpyrimidine diphosphate + 2-(2-Carboxy-4-methylthiazol-5-yl)ethyl phosphate <=> Thiamin monophosphate + Diphosphate + CO2 (R10712, EC 2.5.1.3). Catalysed by hydroxymethylpyrimidine kinase / phosphomethylpyrimidine kinase / thiamine-phosphate diphosphorylase: thiD.
6. Thiamin monophosphate => Thiamin diphosphate. ATP + Thiamin monophosphate <=> ADP + Thiamin diphosphate (R00617, EC 2.7.4.16). Catalysed by thiamine-monophosphate kinase: thiL (N2V74_00750), thiL (N2V74_05110).

Thiamine salvage pathway, HMP/HET => TMP (module M00899, partly present)
1. 5-(2-Hydroxyethyl)-4-methylthiazole => 4-Methyl-5-(2-phosphooxyethyl)thiazole. Reaction R04448.
2. New starting compound: 4-Amino-5-hydroxymethyl-2-methylpyrimidine => 4-Amino-2-methyl-5-(phosphooxymethyl)pyrimidine. ATP + 4-Amino-5-hydroxymethyl-2-methylpyrimidine <=> ADP + 4-Amino-2-methyl-5-(phosphooxymethyl)pyrimidine (R03471, EC 2.7.1.49). Catalysed by hydroxymethylpyrimidine kinase / phosphomethylpyrimidine kinase / thiamine-phosphate diphosphorylase: thiD.
3. 4-Amino-2-methyl-5-(phosphooxymethyl)pyrimidine => 4-Amino-5-hydroxymethyl-2-methylpyrimidine diphosphate. Reaction R04509 (thiD), as in step 4 of module M00896.
4. 4-Amino-5-hydroxymethyl-2-methylpyrimidine diphosphate + 4-Methyl-5-(2-phosphooxyethyl)thiazole => Thiamin monophosphate. 4-Amino-5-hydroxymethyl-2-methylpyrimidine diphosphate + 4-Methyl-5-(2-phosphooxyethyl)thiazole <=> Diphosphate + Thiamin monophosphate (R03223, EC 2.5.1.3). Catalysed by hydroxymethylpyrimidine kinase / phosphomethylpyrimidine kinase / thiamine-phosphate diphosphorylase: thiD.
